O-Antigen nucleotide sugar biosynthesis - Croceicoccus marinus
KEGG pathway cman00541
Organism: Croceicoccus marinus (Prokaryotes > Bacteria > Alphaproteobacteria > Croceicoccus)
The steps and any description are KEGG's general ones. This genome's genes are matched to them by orthology.
Class: Metabolism > Glycan biosynthesis and metabolism

dTDP-L-Rha biosynthesis, Glc-1P => dTDP-L-Rha (module M00793, complete in this genome)
(1) D-Glucose 1-phosphate => dTDP-glucose. dTTP + D-Glucose 1-phosphate <=> Diphosphate + dTDP-glucose (R02328, EC 2.7.7.24). Catalysed by glucose-1-phosphate thymidylyltransferase: A9D14_11605.
(2) dTDP-glucose => dTDP-4-oxo-6-deoxy-D-glucose. dTDP-glucose <=> dTDP-4-oxo-6-deoxy-D-glucose + H2O (R06513, EC 4.2.1.46). Catalysed by dTDP-glucose 4,6-dehydratase: A9D14_11620.
(3) dTDP-4-oxo-6-deoxy-D-glucose <=> dTDP-4-dehydro-beta-L-rhamnose (R06514, EC 5.1.3.13). Catalysed by dTDP-4-dehydrorhamnose 3,5-epimerase: A9D14_11610.
(4) dTDP-4-dehydro-beta-L-rhamnose => dTDP-L-rhamnose. dTDP-L-rhamnose + NADP+ <=> dTDP-4-dehydro-beta-L-rhamnose + NADPH + H+ (R02777, EC 1.1.1.133). Catalysed by dTDP-4-dehydrorhamnose reductase: A9D14_11615.

CMP-KDO biosynthesis, ribulose-5P => CMP-KDO (module M00063, partly present)
(1) D-Ribulose 5-phosphate <=> D-Arabinose 5-phosphate. D-Arabinose 5-phosphate <=> D-Ribulose 5-phosphate (R01530, EC 5.3.1.13). Catalysed by arabinose-5-phosphate isomerase: A9D14_11505.
(2) D-Arabinose 5-phosphate => 3-Deoxy-D-manno-octulosonate 8-phosphate. 3-Deoxy-D-manno-octulosonate 8-phosphate + Orthophosphate <=> Phosphoenolpyruvate + D-Arabinose 5-phosphate + H2O (R03254, EC 2.5.1.55). Catalysed by 2-dehydro-3-deoxyphosphooctonate aldolase (KDO 8-P synthase): A9D14_11500.
(3) 3-Deoxy-D-manno-octulosonate 8-phosphate => 3-Deoxy-D-manno-octulosonate. Reaction R03350. No gene is listed for this step.
(4) 3-Deoxy-D-manno-octulosonate => CMP-3-deoxy-D-manno-octulosonate. CTP + 3-Deoxy-D-manno-octulosonate <=> Diphosphate + CMP-3-deoxy-D-manno-octulosonate (R03351, EC 2.7.7.38). Catalysed by 3-deoxy-manno-octulosonate cytidylyltransferase (CMP-KDO synthetase): A9D14_11510.

Further reactions
UDP-glucose => UDP-glucuronate. UDP-glucose + H2O + 2 NAD+ <=> UDP-glucuronate + 2 NADH + 2 H+ (R00286, EC 1.1.1.22). Catalysed by UDPglucose 6-dehydrogenase: A9D14_10645.
N-Acetyl-D-mannosamine 6-phosphate <=> N-Acetylneuraminate 9-phosphate. N-Acetylneuraminate 9-phosphate + Orthophosphate <=> N-Acetyl-D-mannosamine 6-phosphate + Phosphoenolpyruvate + H2O (R04435, EC 2.5.1.56, 2.5.1.57). Catalysed by sialic acid synthase: A9D14_11725.
D-Glucose 1-phosphate <=> CDP-glucose. CTP + D-Glucose 1-phosphate <=> Diphosphate + CDP-glucose (R00956, EC 2.7.7.33). Catalysed by glucose-1-phosphate cytidylyltransferase: A9D14_06970, A9D14_14075.
D-Mannose 6-phosphate => 3-Deoxy-D-glycero-D-galacto-non-2-ulopyranosonate 9-phosphate. Phosphoenolpyruvate + D-Mannose 6-phosphate + H2O <=> 3-Deoxy-D-glycero-D-galacto-non-2-ulopyranosonate 9-phosphate + Orthophosphate (R11439, EC 2.5.1.132). Catalysed by sialic acid synthase: A9D14_11725.
UDP-N-acetyl-alpha-D-glucosamine <=> UDP-N-acetyl-D-mannosamine (R00420, EC 5.1.3.14). Catalysed by UDP-N-acetylglucosamine 2-epimerase (non-hydrolysing): A9D14_13500.
D-Mannose 1-phosphate <=> GDP-mannose. GTP + D-Mannose 1-phosphate <=> Diphosphate + GDP-mannose (R00885, EC 2.7.7.13). Catalysed by mannose-1-phosphate guanylyltransferase: A9D14_01200.
D-Glucose 1-phosphate <=> UDP-glucose. UTP + D-Glucose 1-phosphate <=> Diphosphate + UDP-glucose (R00289, EC 2.7.7.9). Catalysed by UTP--glucose-1-phosphate uridylyltransferase: A9D14_12030.
N-Acetyl-alpha-D-glucosamine 1-phosphate => UDP-N-acetyl-alpha-D-glucosamine. UTP + N-Acetyl-alpha-D-glucosamine 1-phosphate <=> Diphosphate + UDP-N-acetyl-alpha-D-glucosamine (R00416, EC 2.7.7.23). Catalysed by bifunctional UDP-N-acetylglucosamine pyrophosphorylase / glucosamine-1-phosphate N-acetyltransferase: A9D14_11060.

Modules complete in this genome
dTDP-L-Rha biosynthesis, Glc-1P => dTDP-L-Rha (M00793)
